# Protein export - Cyanistes caeruleus (blue tit)
KEGG pathway ccae03060
Organism: Cyanistes caeruleus (blue tit) (Eukaryotes > Animals > Birds > Passeriformes)
The steps and any description are KEGG's general ones. This genome's genes are matched to them by orthology.
Class: Genetic Information Processing > Folding, sorting and degradation

The protein export is the active transport of proteins from the cytoplasm to the exterior of the cell, or to the periplasmic compartment in Gram-negative bacteria. The sec dependent pathway is the general protein export system that transports newly synthesized proteins into or across the cell membrane. The translocation channel is formed from a conserved trimeric membrane protein complex, called the Sec61/SecY complex. The twin-arginine translocation (Tat) pathway is another protein transport system that transports folded proteins in bacteria, archaea, and chloroplasts. Many Tat systems comprise three functionally different membrane proteins, TatA, TatB, and TatC, but TatA and TatE seem to have overlapping functions, with TatA having by far the more important role.

## Genes
SRP54 (111930020): signal recognition particle 54 kDa protein [K03106; EC 3.6.5.4]
SEC61A2 (111923120): protein transport protein Sec61 subunit alpha [K10956]
SEC61A1 (111935079): protein transport protein Sec61 subunit alpha [K10956]
SEC61B (111925310): protein transport protein Sec61 subunit beta [K09481]
SEC61G (111923653): protein transport protein Sec61 subunit gamma isoform X1 [K07342]
SEC62 (111933318): translocation protein SEC62 [K12275]
SEC63 (111927128): translocation protein SEC63 homolog [K09540]
HSPA5 (111937129): LOW QUALITY PROTEIN: 78 kDa glucose-regulated protein [K09490; EC 5.6.1.10]
SRP9 (111926267): signal recognition particle 9 kDa protein [K03109]
SRP14 (111930309): signal recognition particle 14 kDa protein [K03104]
SRP72 (111927810): signal recognition particle subunit SRP72 [K03108]
SRP68 (111937286): signal recognition particle subunit SRP68 [K03107]
SRP19 (111941732): signal recognition particle 19 kDa protein [K03105]
SRPRA (111939370): signal recognition particle receptor subunit alpha [K13431]
GET4 (111936062): Golgi to ER traffic protein 4 homolog isoform X1 [K23387]
SGTA (111940194): small glutamine-rich tetratricopeptide repeat-containing protein alpha [K16365]
GET1 (111942296): tail-anchored protein insertion receptor WRB [K22384]
TMEM208 (111934757): LOW QUALITY PROTEIN: transmembrane protein 208 [K27164]
SPCS1 (111935174): signal peptidase complex subunit 1 [K12946; EC 3.4.-.-]
SPCS2 (111942523): signal peptidase complex subunit 2 [K12947; EC 3.4.-.-]
SPCS3 (111927931): signal peptidase complex subunit 3 [K12948; EC 3.4.-.-]
SEC11A (111934320): signal peptidase complex catalytic subunit SEC11A isoform X1 [K13280; EC 3.4.21.89]
SEC11C (111941146): signal peptidase complex catalytic subunit SEC11C isoform X1 [K13280; EC 3.4.21.89]
IMMP1L (111930448): mitochondrial inner membrane protease subunit 1 [K09647; EC 3.4.21.-]
IMMP2L (111931748): mitochondrial inner membrane protease subunit 2 isoform X1 [K09648; EC 3.4.21.-]
